Protein modification > phosphorylation > protein serine/threonine phosphatase superfamily > PPP Fe-Zn-dependent phosphatase families > PP2A-class  phosphatase complexes
Digitaria exilis, MapMan bin assignment (PLAZA 5.0)

Identifier: 18.4.25.1.2
Parent bin: Protein modification > phosphorylation > protein serine/threonine phosphatase superfamily > PPP Fe-Zn-dependent phosphatase families
Child terms with annotated genes: Protein modification > phosphorylation > protein serine/threonine phosphatase superfamily > PPP Fe-Zn-dependent phosphatase families > PP2A-class  phosphatase complexes > scaffold component A (4); Protein modification > phosphorylation > protein serine/threonine phosphatase superfamily > PPP Fe-Zn-dependent phosphatase families > PP2A-class  phosphatase complexes > regulatory component B (4); Protein modification > phosphorylation > protein serine/threonine phosphatase superfamily > PPP Fe-Zn-dependent phosphatase families > PP2A-class  phosphatase complexes > regulatory component B1 (18); Protein modification > phosphorylation > protein serine/threonine phosphatase superfamily > PPP Fe-Zn-dependent phosphatase families > PP2A-class  phosphatase complexes > regulatory component B2 (6)

Protein modification > phosphorylation > protein serine/threonine phosphatase superfamily > PPP Fe-Zn-dependent phosphatase families > PP2A-class  phosphatase complexes > scaffold component A (4):
Dexi2B01G0012440, DexiUA01G0009840, Dexi2A01G0013290, Dexi6A01G0000050

Protein modification > phosphorylation > protein serine/threonine phosphatase superfamily > PPP Fe-Zn-dependent phosphatase families > PP2A-class  phosphatase complexes > regulatory component B (4):
- Dexi5A01G0019230
- Dexi4A01G0015540
- Dexi4B01G0015450
- Dexi5B01G0019480

Protein modification > phosphorylation > protein serine/threonine phosphatase superfamily > PPP Fe-Zn-dependent phosphatase families > PP2A-class  phosphatase complexes > regulatory component B1 (18):
Dexi6A01G0002220, Dexi5B01G0023810, Dexi2B01G0023440, Dexi2B01G0008900, Dexi5B01G0004580, Dexi7A01G0010470, Dexi3B01G0017350, Dexi3A01G0013150, Dexi3B01G0013420, Dexi3A01G0016930, Dexi9B01G0015180, Dexi2A01G0024710, Dexi5A01G0004470, Dexi5A01G0023620, Dexi9A01G0001400, Dexi9A01G0013330, Dexi6B01G0002090, Dexi7B01G0011300

Protein modification > phosphorylation > protein serine/threonine phosphatase superfamily > PPP Fe-Zn-dependent phosphatase families > PP2A-class  phosphatase complexes > regulatory component B2 (6):
- Dexi1A01G0007320
- Dexi1B01G0007130
- Dexi3A01G0011470
- Dexi3B01G0011550
- Dexi9A01G0020630
- Dexi9B01G0020210
